Gut microbiome atlas model msp_1304: Tryptophan metabolism
Organism: unclassified RF39 Mollicutes (metagenomic species pangenome msp_1304)
4 reactions.
The model file names no subsystems; reactions are grouped by the subsystem or pathway that their identifiers have in BiGG, VMH, KEGG or MetaCyc, so a group may be only a fragment of its pathway.

- O2 + L-Tryptophan → H2O + CO2 + Indole-3-acetamide in the cytosol. L-Tryptophan:oxygen 2-oxidoreductase(decarboxylating) (EC 1.13.12.3), no gene assigned.
- H2O + Formylanthranilate ⇌ Formate + H+ + Anthranilate in the cytosol. N-Formylanthranilate amidohydrolase (EC 3.5.1.9), no gene assigned.
- H2O + N-Formylkynurenine ⇌ Formate + H+ + L-Kynurenine in the cytosol. N-Formyl-L-kynurenine amidohydrolase (EC 3.5.1.9), no gene assigned.
- H2O + 5-Hydroxy-N-formylkynurenine ⇌ Formate + H+ + 5-Hydroxykynurenine in the cytosol. Aryl-formylamine amidohydrolase (EC 3.5.1.9), no gene assigned.